A KEGG organism pathway
Organism: Prevotella melaninogenica (Prokaryotes > Bacteria > Bacteroidota > Prevotella)
Genes are placed on KEGG's reference pathway by orthology. The organism may not use every step.

Reaction sequence 1 (genes listed for only part of it)
(1) GTP => 2,5-Diamino-6-(5-phospho-D-ribosylamino)pyrimidin-4(3H)-one. GTP + 4 H2O <=> Formate + 2,5-Diamino-6-(5-phospho-D-ribosylamino)pyrimidin-4(3H)-one + 2 Orthophosphate (R00425, EC 3.5.4.25). Catalysed by 3,4-dihydroxy 2-butanone 4-phosphate synthase / GTP cyclohydrolase II: ribB (HMPREF0659_A5402).
(2) 2,5-Diamino-6-(5-phospho-D-ribosylamino)pyrimidin-4(3H)-one => 5-Amino-6-(5'-phosphoribosylamino)uracil. 2,5-Diamino-6-(5-phospho-D-ribosylamino)pyrimidin-4(3H)-one + H2O <=> 5-Amino-6-(5'-phosphoribosylamino)uracil + Ammonia (R03459, EC 3.5.4.26). Catalysed by diaminohydroxyphosphoribosylaminopyrimidine deaminase / 5-amino-6-(5-phosphoribosylamino)uracil reductase: ribD (HMPREF0659_A6294).
(3) 5-Amino-6-(5'-phosphoribosylamino)uracil => 5-Amino-6-(5'-phospho-D-ribitylamino)uracil. 5-Amino-6-(5'-phospho-D-ribitylamino)uracil + NADP+ <=> 5-Amino-6-(5'-phosphoribosylamino)uracil + NADPH + H+ (R03458, EC 1.1.1.193). Catalysed by diaminohydroxyphosphoribosylaminopyrimidine deaminase / 5-amino-6-(5-phosphoribosylamino)uracil reductase: ribD.
(4) 5-Amino-6-(5'-phospho-D-ribitylamino)uracil => 5-Amino-6-(1-D-ribitylamino)uracil. Reaction R07280. No gene is listed for this step.
(5) New starting compound: D-Ribulose 5-phosphate => L-3,4-Dihydroxybutan-2-one 4-phosphate. D-Ribulose 5-phosphate <=> L-3,4-Dihydroxybutan-2-one 4-phosphate + Formate (R07281, EC 4.1.99.12). Catalysed by 3,4-dihydroxy 2-butanone 4-phosphate synthase / GTP cyclohydrolase II: ribB.
(6) 5-Amino-6-(1-D-ribitylamino)uracil + L-3,4-Dihydroxybutan-2-one 4-phosphate => 6,7-Dimethyl-8-(D-ribityl)lumazine. 5-Amino-6-(1-D-ribitylamino)uracil + L-3,4-Dihydroxybutan-2-one 4-phosphate <=> 6,7-Dimethyl-8-(D-ribityl)lumazine + 2 H2O + Orthophosphate (R04457, EC 2.5.1.78). Catalysed by 6,7-dimethyl-8-ribityllumazine synthase: ribH (HMPREF0659_A6928).
(7) 6,7-Dimethyl-8-(D-ribityl)lumazine => Riboflavin. 2 6,7-Dimethyl-8-(D-ribityl)lumazine <=> Riboflavin + 5-Amino-6-(1-D-ribitylamino)uracil (R00066, EC 2.5.1.9). Catalysed by riboflavin synthase: ribE (HMPREF0659_A6707).
(8) Riboflavin => FMN. ATP + Riboflavin <=> ADP + FMN (R00549, EC 2.7.1.26). Catalysed by riboflavin kinase / FMN adenylyltransferase: ribF (HMPREF0659_A7207).
(9) FMN => FAD. ATP + FMN <=> Diphosphate + FAD (R00161, EC 2.7.7.2). Catalysed by riboflavin kinase / FMN adenylyltransferase: ribF.

Further reactions
FMN => Riboflavin. FMN + H2O <=> Riboflavin + Orthophosphate (R00548, EC 3.1.3.2). Catalysed by acid phosphatase (class A): HMPREF0659_A5392, HMPREF0659_A6611.
Dimethylallyl diphosphate => Dimethylallyl phosphate. Dimethylallyl diphosphate + H2O <=> Dimethylallyl phosphate + Orthophosphate (R12896, EC 3.6.1.-). Catalysed by ADP-ribose diphosphatase: HMPREF0659_A5812.

The pathway described above: Riboflavin metabolism - Prevotella melaninogenica
KEGG pathway pmz00740
Class: Metabolism > Metabolism of cofactors and vitamins
